Organism: Rubrimonas cliftonensis. Proteins placed by automatic annotation (unreviewed entries).

Sub-pathway: 2-hydroxy-3-oxobutyl phosphate from D-ribulose 5-phosphate
Step 1 of 1: 3,4-dihydroxy-2-butanone-4-phosphate synthase (EC 4.1.99.12). Genes: ribB (SAMN05444370_12518, A0A1H4FPR9)
  D-ribulose 5-phosphate = (2S)-2-hydroxy-3-oxobutyl phosphate + formate + H(+) [RHEA:18457]

Sub-pathway: 5-amino-6-(D-ribitylamino)uracil from GTP
Step 1 of 4: GTP cyclohydrolase II (EC 3.5.4.25). Genes: ribA (SAMN05444370_103355, A0A1H3Z242)
  GTP + 4 H2O = 2,5-diamino-6-hydroxy-4-(5-phosphoribosylamino)-pyrimidine + formate + 2 phosphate + 3 H(+) [RHEA:23704]
Step 2 of 4: diaminohydroxyphosphoribosylaminopyrimidine deaminase (EC 3.5.4.26); 5-amino-6-(5-phosphoribosylamino)uracil reductase (EC 1.1.1.193). Genes: SAMN05444370_10226 (A0A1H3WM58)
  2,5-diamino-6-hydroxy-4-(5-phosphoribosylamino)-pyrimidine + H2O + H(+) = 5-amino-6-(5-phospho-D-ribosylamino)uracil + NH4(+) [RHEA:21868]
  5-amino-6-(5-phospho-D-ribitylamino)uracil + NADP(+) = 5-amino-6-(5-phospho-D-ribosylamino)uracil + NADPH + H(+) [RHEA:17845]

Sub-pathway: riboflavin from 2-hydroxy-3-oxobutyl phosphate and 5-amino-6-(D-ribitylamino)uracil
Step 1 of 2: 6,7-dimethyl-8-ribityllumazine synthase (EC 2.5.1.78). Genes: ribH (SAMN05444370_12519, A0A1H4FN53)
  (2S)-2-hydroxy-3-oxobutyl phosphate + 5-amino-6-(D-ribitylamino)uracil = 6,7-dimethyl-8-(1-D-ribityl)lumazine + phosphate + 2 H2O + H(+) [RHEA:26152]

Pathway: riboflavin biosynthesis (cofactor biosynthesis) in Rubrimonas cliftonensis.
